# Glycolysis / Gluconeogenesis - Dactylosporangium sp. AC04546
KEGG pathway dact00010
Organism: Dactylosporangium sp. AC04546 (Prokaryotes > Bacteria > Actinomycetota > Dactylosporangium)
Genes are placed on KEGG's reference pathway by orthology. The organism may not use every step.
Only part of this genome's gene assignments is listed here.
Class: Metabolism > Carbohydrate metabolism

Gluconeogenesis, oxaloacetate => fructose-6P (module M00003, complete in this genome):
(1) Oxaloacetate => Phosphoenolpyruvate. GTP + Oxaloacetate <=> GDP + Phosphoenolpyruvate + CO2 (R00431, EC 4.1.1.32). Catalysed by phosphoenolpyruvate carboxykinase (GTP): KZZ52_05125. Alternatively: ITP + Oxaloacetate <=> IDP + Phosphoenolpyruvate + CO2 (R00726, EC 4.1.1.32). Catalysed by phosphoenolpyruvate carboxykinase (GTP): KZZ52_05125.
(2) Phosphoenolpyruvate <=> 2-Phospho-D-glycerate. 2-Phospho-D-glycerate <=> Phosphoenolpyruvate + H2O (R00658, EC 4.2.1.11). Catalysed by enolase 1/2/3: eno (KZZ52_55765).
(3) 2-Phospho-D-glycerate <=> 3-Phospho-D-glycerate. Reaction R01518.
(4) 3-Phospho-D-glycerate <=> 3-Phospho-D-glyceroyl phosphate. Reaction R01512.
(5) 3-Phospho-D-glyceroyl phosphate <=> D-Glyceraldehyde 3-phosphate. Reaction R01061 or R01063.
(6) D-Glyceraldehyde 3-phosphate <=> Glycerone phosphate. Reaction R01015.
(7) Glycerone phosphate + D-Glyceraldehyde 3-phosphate <=> D-Fructose 1,6-bisphosphate. Reaction R01068.
(8) D-Fructose 1,6-bisphosphate => D-Fructose 6-phosphate. D-Fructose 1,6-bisphosphate + H2O <=> D-Fructose 6-phosphate + Orthophosphate (R00762, EC 3.1.3.11). Catalysed by fructose-1,6-bisphosphatase II: glpX (KZZ52_05080).

Further reactions:
* alpha-D-Glucose => alpha-D-Glucose 6-phosphate. ATP + alpha-D-Glucose <=> ADP + alpha-D-Glucose 6-phosphate (R01786, EC 2.7.1.2). Catalysed by glucokinase: KZZ52_02825, KZZ52_19640.
* Phosphoenolpyruvate => Pyruvate. ATP + Pyruvate <=> ADP + Phosphoenolpyruvate (R00200, EC 2.7.1.40). Catalysed by pyruvate kinase: pyk (KZZ52_08935).
* Pyruvate <=> Acetyl-CoA. 2 Reduced ferredoxin + Acetyl-CoA + CO2 + 2 H+ <=> 2 Oxidized ferredoxin + Pyruvate + CoA (R01196, EC 1.2.7.11). Catalysed by 2-oxoglutarate/2-oxoacid ferredoxin oxidoreductase subunit beta: KZZ52_30370.
* [Dihydrolipoyllysine-residue acetyltransferase] S-acetyldihydrolipoyllysine <=> Acetyl-CoA + Enzyme N6-(dihydrolipoyl)lysine. Acetyl-CoA + Enzyme N6-(dihydrolipoyl)lysine <=> CoA + [Dihydrolipoyllysine-residue acetyltransferase] S-acetyldihydrolipoyllysine (R02569, EC 2.3.1.12). Catalysed by pyruvate dehydrogenase E2 component (dihydrolipoyllysine-residue acetyltransferase): sucB (KZZ52_51270).
* Enzyme N6-(dihydrolipoyl)lysine <=> Enzyme N6-(lipoyl)lysine. Enzyme N6-(dihydrolipoyl)lysine + NAD+ <=> Enzyme N6-(lipoyl)lysine + NADH + H+ (R07618, EC 1.8.1.4). Catalysed by dihydrolipoyl dehydrogenase: lpdA (KZZ52_50840), lpdA (KZZ52_51265).
* alpha-D-Glucose <=> beta-D-Glucose (R01602, EC 5.1.3.3). Catalysed by aldose 1-epimerase: KZZ52_57655.
* beta-D-Glucose => beta-D-Glucose 6-phosphate. ATP + beta-D-Glucose <=> ADP + beta-D-Glucose 6-phosphate (R01600, EC 2.7.1.2). Catalysed by glucokinase: KZZ52_02825, KZZ52_19640.
* Pyruvate <=> Phosphoenolpyruvate. ATP + Pyruvate + Orthophosphate <=> AMP + Phosphoenolpyruvate + Diphosphate (R00206, EC 2.7.9.1). Catalysed by pyruvate, orthophosphate dikinase: ppdK (KZZ52_31545), ppdK (KZZ52_52735).
* Acetate => Acetyl-CoA. ATP + Acetate + CoA <=> AMP + Diphosphate + Acetyl-CoA (R00235, EC 6.2.1.1). Catalysed by acetyl-CoA synthetase: acs (KZZ52_01170).
* Acetaldehyde <=> Acetate. Acetaldehyde + NAD+ + H2O <=> Acetate + NADH + H+ (R00710, EC 1.2.1.3). Catalysed by aldehyde dehydrogenase (NAD+): KZZ52_04845, KZZ52_48890.
* Acetaldehyde <=> Acetate. Acetaldehyde + NADP+ + H2O <=> Acetate + NADPH + H+ (R00711, EC 1.2.1.-). Catalysed by aldehyde dehydrogenase: adh (KZZ52_55210).
* Ethanol <=> Acetaldehyde. Ethanol + NAD+ <=> Acetaldehyde + NADH + H+ (R00754, EC 1.1.1.1). Catalysed by S-(hydroxymethyl)glutathione dehydrogenase / alcohol dehydrogenase: KZZ52_48895; acetaldehyde dehydrogenase / alcohol dehydrogenase: adhE (KZZ52_31580).
* D-Glucose 1-phosphate <=> alpha-D-Glucose 6-phosphate (R00959, EC 5.4.2.2). Catalysed by phosphoglucomutase: pgm (KZZ52_29155).

Modules complete in this genome:
* Glycolysis, core module involving three-carbon compounds (M00002)
* Gluconeogenesis, oxaloacetate => fructose-6P (M00003)
* Glycolysis (Embden-Meyerhof pathway), glucose => pyruvate (M00001)
